Organism: Colletotrichum sojae. Proteins placed by automatic annotation (unreviewed entries).

Sub-pathway: L-ornithine and urea from L-arginine
Step 1 of 1: arginase (EC 3.5.3.1). Genes: CSOJ01_14727 (A0A8H6IPP8)
  L-arginine + H2O = urea + L-ornithine [RHEA:20569]

Pathway: urea cycle (nitrogen metabolism) in Colletotrichum sojae.
